Glutathione biosynthesis in Mycoplana azooxidifex

Class: Sulfur metabolism. Proteins placed by automatic annotation (unreviewed entries).

Sub-pathway: glutathione from L-cysteine and L-glutamate
Step 2 of 2: glutathione synthase (EC 6.3.2.3). Genes: gshB (GGQ64_003605, A0A7W6DBU6), gshB (GGQ64_001529, A0A7W6GIC5)
  gamma-L-glutamyl-L-cysteine + glycine + ATP = glutathione + ADP + phosphate + H(+) [RHEA:13557]
